Protein homeostasis > protein quality control > cytosolic  Hsp70 chaperone system > chaperone (Hsp70)
Vanilla planifolia, MapMan bin assignment (PLAZA 5.0)

Identifier: 19.1.5.1
Parent bin: Protein homeostasis > protein quality control > cytosolic  Hsp70 chaperone system

Genes assigned to this bin (6):
HPP92_003387 HPP92_012586 HPP92_012588 HPP92_014309 HPP92_020372 HPP92_027000
